RNA degradation - Gordonia bronchialis
KEGG pathway gbr03018
Organism: Gordonia bronchialis (Prokaryotes > Bacteria > Actinomycetota > Gordonia)
The steps and any description are KEGG's general ones. This genome's genes are matched to them by orthology.
Class: Genetic Information Processing > Folding, sorting and degradation

Genes:
* Gbro_2058: ribonuclease, Rne/Rng family [K08300; EC 3.1.26.12]
* Gbro_1570: enolase [K01689; EC 4.2.1.11]
* Gbro_2164: polyribonucleotide nucleotidyltransferase [K00962; EC 2.7.7.8]
* Gbro_1989: DEAD/DEAH box helicase domain protein [K05592; EC 5.6.2.7]
* Gbro_0827: DEAD/DEAH box helicase domain protein [K03654; EC 5.6.2.4]
* Gbro_1904: transcription termination factor Rho [K03628]
* Gbro_2191: beta-lactamase domain protein [K12574; EC 3.1.-.-]
* Gbro_1150: heat shock protein 70 [K04043]
* Gbro_4270: chaperone protein DnaK [K04043]
* Gbro_4433: chaperone protein DnaK [K04043]
* Gbro_4755: Heat shock protein 70 [K04043]
* Gbro_0706: chaperonin GroEL [K04077; EC 5.6.1.7]
* Gbro_1720: chaperonin GroEL [K04077; EC 5.6.1.7]
* Gbro_3558: chaperonin GroEL [K04077; EC 5.6.1.7]
* Gbro_3211: Polyphosphate kinase [K00937; EC 2.7.4.1]
* Gbro_0730: protein of unknown function DUF344 [K22468; EC 2.7.4.34]
* Gbro_2784: protein of unknown function DUF344 [K22468; EC 2.7.4.34]
* Gbro_4840: tRNA adenylyltransferase [K00974; EC 2.7.7.72, 3.1.3.-, 3.1.4.-]
